Solute transport > primary active transport > ABC superfamily > ABC1 family > subfamily ABCB transporter
Helianthus annuus, MapMan bin assignment (PLAZA 5.0)

Identifier: 24.1.3.1.1
Parent bin: Solute transport > primary active transport > ABC superfamily > ABC1 family

Genes assigned to this bin (49):
- HanXRQChr01g0027761
- HanXRQChr02g0032661
- HanXRQChr02g0035351
- HanXRQChr02g0048421
- HanXRQChr03g0061291
- HanXRQChr04g0094461
- HanXRQChr05g0134041
- HanXRQChr05g0139231
- HanXRQChr06g0175981
- HanXRQChr07g0199271
- HanXRQChr07g0200971
- HanXRQChr08g0208121
- HanXRQChr08g0212891
- HanXRQChr08g0220221
- HanXRQChr08g0231151
- HanXRQChr09g0255171
- HanXRQChr09g0265281
- HanXRQChr09g0272491
- HanXRQChr09g0277141
- HanXRQChr10g0285621
- HanXRQChr10g0285641
- HanXRQChr10g0285741
- HanXRQChr10g0285761
- HanXRQChr11g0332961
- HanXRQChr11g0338251
- HanXRQChr11g0342501
- HanXRQChr11g0342811
- HanXRQChr11g0350511
- HanXRQChr13g0407671
- HanXRQChr14g0429681
- HanXRQChr14g0449151
- HanXRQChr14g0449171
- HanXRQChr14g0449211
- HanXRQChr14g0449241
- HanXRQChr14g0449261
- HanXRQChr14g0449271
- HanXRQChr14g0449291
- HanXRQChr14g0449861
- HanXRQChr14g0454451
- HanXRQChr14g0457711
- HanXRQChr15g0464421
- HanXRQChr15g0464431
- HanXRQChr15g0464441
- HanXRQChr15g0464451
- HanXRQChr15g0464481
- HanXRQChr15g0486321
- HanXRQChr15g0489081
- HanXRQChr15g0497031
- HanXRQChr17g0536141
